TRNA-queuosine biosynthesis in Halomonas shengliensis

Class: tRNA modification. Proteins placed by automatic annotation (unreviewed entries).

Member: preQ1 synthase (EC 1.7.1.13). Genes: queF (SAMN04487957_11437, A0A1H0N4X9)
  7-aminomethyl-7-carbaguanine + 2 NADP(+) = 7-cyano-7-carbaguanine + 2 NADPH + 3 H(+) [RHEA:13409]
Member: tRNA-guanosine(34) preQ1 transglycosylase (EC 2.4.2.29). Genes: tgt (SAMN04487957_10133, A0A1H0CGK5)
  7-aminomethyl-7-carbaguanine + guanosine(34) in tRNA = 7-aminomethyl-7-carbaguanosine(34) in tRNA + guanine [RHEA:24104]
Member: S-adenosylmethionine:tRNA ribosyltransferase-isomerase (EC 2.4.99.17). Genes: queA (SAMN04487957_10134, A0A1H0CGQ4)
  7-aminomethyl-7-carbaguanosine(34) in tRNA + S-adenosyl-L-methionine = epoxyqueuosine(34) in tRNA + adenine + L-methionine + 2 H(+) [RHEA:32155]
Member: epoxyqueuosine reductase (EC 1.17.99.6). Genes: queG (SAMN04487957_104250, A0A1H0HP54)
  epoxyqueuosine(34) in tRNA + AH2 = queuosine(34) in tRNA + A + H2O [RHEA:32159]
